Bacillus inaquosorum XN303
==========================

Carbohydrate-active enzymes of this genome, by CAZy family (locus or protein name [GenBank protein]).
Taxonomy ID: 483913
Lineage: cellular organisms; Bacteria; Bacillati; Bacillota; Bacilli; Caryophanales; Bacillaceae; Bacillus; Bacillus subtilis group
Glycoside Hydrolases (GH) in 56 proteins; GlycosylTransferases (GT) in 48 proteins; Polysaccharide Lyases (PL) in 7 proteins; Carbohydrate Esterases (CE) in 12 proteins; Auxiliary Activitys (AA) in 1 proteins; Carbohydrate-Binding Modules (CBM) in 25 proteins

GH1 (4): AAHT66_04365 (BglA) [XAK57815.1]; AAHT66_00045 [XAK57086.1]; AAHT66_04775 (BglH) [XAK57889.1]; AAHT66_01285 (BglC) [XAK57298.1]
GH3 (1): AAHT66_02205 [XAK57453.1]
GH4 (4): AAHT66_09470 (MelA) [XAK58739.1]; AAHT66_05100 (LicH) [XAK57949.1]; AAHT66_21720 (GlvA) [XAK56844.1]; AAHT66_22280 (LplD) [XAK56947.1]
GH5+CBM3 (1): AAHT66_16320 [XAK55857.1]
GH11 (1): AAHT66_15845 (XynA) [XAK55781.1]
GH13 (4): AAHT66_21910 (TreC) [XAK56879.1]; AAHT66_08835 [XAK58647.1]; AAHT66_01610 [XAK57353.1]; AAHT66_07220 [XAK58343.1]
GH13+CBM26 (1): AAHT66_01495 [XAK57335.1]
GH16 (1): AAHT66_04835 [XAK57900.1]
GH18 (1): AAHT66_07490 [XAK58395.1]
GH23 (5): AAHT66_03880 [XAK57736.1]; AAHT66_13715 [XAK55403.1]; AAHT66_14650 [XAK55570.1]; AAHT66_19870 [XAK56521.1]; AAHT66_15750 [XAK55767.1]
GH26 (1): AAHT66_00025 (GmuG) [XAK57082.1]
GH30 (1): AAHT66_16305 [XAK55854.1]
GH32 (2): AAHT66_07265 [XAK58351.1]; AAHT66_05375 (SacA) [XAK57998.1]
GH32+CBM66 (1): AAHT66_11130 [XAK59040.1]
GH42 (2): AAHT66_22305 [XAK56952.1]; AAHT66_07435 (GanA) [XAK59198.1]
GH43 (2): AAHT66_04730 (AbnB) [XAK57880.1]; AAHT66_10155 [XAK59226.1]
GH43+CBM6 (1): AAHT66_16300 [XAK55853.1]
GH43+CBM91 (1): AAHT66_16605 (XynB) [XAK55905.1]
GH51 (2): AAHT66_10335 (AbfB) [XAK58892.1]; AAHT66_10200 (AbfA) [XAK58870.1]
GH53 (1): AAHT66_07440 [XAK58385.1]
GH65 (1): AAHT66_07215 [XAK58342.1]
GH68 (1): AAHT66_07270 (SacB) [XAK58352.1]
GH73 (2): AAHT66_08930 [XAK58662.1]; AAHT66_06550 [XAK58217.1]
GH105 (2): AAHT66_22345 (YesR) [XAK56960.1]; AAHT66_09560 (RmgQ) [XAK59219.1]
GH126 (1): AAHT66_00810 [XAK57216.1]
GH146 (1): AAHT66_06370 [XAK58182.1]
GH171 (1): AAHT66_02210 [XAK57454.1]
GHnc (5): AAHT66_13695 [XAK55400.1]; AAHT66_14630 [XAK55567.1]; AAHT66_22925 [XAK57067.1]; AAHT66_02410 [XAK57480.1]; AAHT66_19265 [XAK56408.1]
GT1 (4): AAHT66_00100 [XAK57095.1]; AAHT66_19540 [XAK56460.1]; AAHT66_15615 [XAK55741.1]; AAHT66_08290 [XAK58545.1]
GT2 (15): AAHT66_06695 [XAK58243.1]; AAHT66_06630 [XAK58231.1]; AAHT66_19010 [XAK56362.1]; AAHT66_07355 [XAK58369.1]; AAHT66_18885 [XAK56337.1]; AAHT66_07330 (EpsE) [XAK58364.1]; AAHT66_19145 [XAK56386.1]; AAHT66_06660 [XAK58237.1]; AAHT66_22130 [XAK56919.1]; AAHT66_21505 [XAK56801.1]; AAHT66_13545 [XAK55372.1]; AAHT66_05445 (SpsA) [XAK58011.1]; AAHT66_07345 [XAK58367.1]; AAHT66_00795 [XAK57214.1]; AAHT66_05410 [XAK58004.1]
GT4 (11): AAHT66_06700 [XAK59193.1]; AAHT66_06620 (fragment) [XAK58229.1]; AAHT66_06625 [XAK58230.1]; AAHT66_09175 [XAK58685.1]; AAHT66_11840 [XAK55056.1]; AAHT66_06675 [XAK58239.1]; AAHT66_07325 [XAK58363.1]; AAHT66_06600 [XAK58225.1]; AAHT66_07335 [XAK58365.1]; AAHT66_09160 (CotsA) [XAK58682.1]; AAHT66_13095 (BshA) [XAK55288.1]
GT5 (1): AAHT66_09140 (GlgA) [XAK58678.1]
GT8 (1): AAHT66_05170 [XAK57962.1]
GT26 (1): AAHT66_06580 [XAK58222.1]
GT28 (3): AAHT66_18905 [XAK56341.1]; AAHT66_17870 (MurG) [XAK56143.1]; AAHT66_13395 [XAK55343.1]
GT35 (1): AAHT66_09145 (GlgP) [XAK58679.1]
GT51 (4): AAHT66_20630 [XAK56663.1]; AAHT66_08720 [XAK58626.1]; AAHT66_13165 [XAK55301.1]; AAHT66_05645 [XAK58051.1]
GT119 (3): AAHT66_18065 [XAK56181.1]; AAHT66_17875 (SpovE) [XAK56144.1]; AAHT66_05335 [XAK57991.1]
GT122 (1): AAHT66_07340 (EpsG) [XAK58366.1]
GTnc (3): AAHT66_22135 [XAK59336.1]; AAHT66_22125 [XAK59335.1]; AAHT66_05475 [XAK58017.1]
PL1 (2): AAHT66_15995 [XAK59282.1]; AAHT66_22015 [XAK56898.1]
PL3 (1): AAHT66_07000 (PelC) [XAK58302.1]
PL9 (1): AAHT66_06195 [XAK58151.1]
PL11 (2): AAHT66_22315 [XAK56954.1]; AAHT66_22320 (RhgW) [XAK56955.1]
PL26 (1): AAHT66_22300 [XAK56951.1]
CE4 (5): AAHT66_02675 (PdaB) [XAK57528.1]; AAHT66_17125 [XAK55998.1]; AAHT66_21830 (PdaA) [XAK56863.1]; AAHT66_19595 (PdaC) [XAK56470.1]; AAHT66_20865 [XAK56703.1]
CE7 (1): AAHT66_01425 (CaH) [XAK57322.1]
CE9 (1): AAHT66_06970 (NagA) [XAK58296.1]
CE12 (3): AAHT66_22335 [XAK56958.1]; AAHT66_04810 [XAK57895.1]; AAHT66_22310 [XAK56953.1]
CE14 (1): AAHT66_13090 (Bshb1) [XAK55287.1]
CEnc (1): AAHT66_11245 [XAK59059.1]
AA10 (1): AAHT66_15870 [XAK55784.1]
CBM34+GH13 (1): AAHT66_07190 [XAK59197.1]
CBM48+GH13 (1): AAHT66_09125 (GlgB) [XAK58675.1]
CBM50 (9): AAHT66_10685 (SafA) [XAK58960.1]; AAHT66_02345 [XAK57468.1]; AAHT66_12815 [XAK55235.1]; AAHT66_19400 [XAK56433.1]; AAHT66_19260 [XAK56407.1]; AAHT66_18525 [XAK59305.1]; AAHT66_10540 [XAK58932.1]; AAHT66_02405 [XAK57479.1]; AAHT66_19195 [XAK56396.1]
CBM50+CBM50 (2): AAHT66_21005 [XAK56730.1]; AAHT66_15705 [XAK55758.1]
CBM50+CBM50+CBM50+CBM50 (1): AAHT66_15620 [XAK55742.1]
CBM50+CBM50+CBM50+CBM50+CBM50 (1): AAHT66_21030 [XAK56734.1]
CBM50+CBM50+GH18 (2): AAHT66_00105 [XAK57096.1]; AAHT66_03530 [XAK57674.1]
CBM63 (1): AAHT66_16005 (ExlX) [XAK55802.1]
CBM68+CBM48+GH13 (1): AAHT66_09650 (PulA) [XAK58772.1]